Organism: Pseudotabrizicola algicola. Proteins placed by automatic annotation (unreviewed entries).

Sub-pathway: L-tryptophan from chorismate
Step 1 of 5: anthranilate synthase (EC 4.1.3.27). Genes: trpE (G3572_06345, A0A6B3RKQ0)
  chorismate + L-glutamine = anthranilate + pyruvate + L-glutamate + H(+) [RHEA:21732]
Step 2 of 5: anthranilate phosphoribosyltransferase (EC 2.4.2.18). Genes: trpD (G3572_13575, A0A6B3RW51)
  N-(5-phospho-beta-D-ribosyl)anthranilate + diphosphate = 5-phospho-alpha-D-ribose 1-diphosphate + anthranilate [RHEA:11768]
Step 3 of 5: phosphoribosylanthranilate isomerase (EC 5.3.1.24). Genes: trpF (G3572_16840, A0A6B3RXP0)
  N-(5-phospho-beta-D-ribosyl)anthranilate = 1-(2-carboxyphenylamino)-1-deoxy-D-ribulose 5-phosphate [RHEA:21540]
Step 4 of 5: indole-3-glycerol-phosphate synthase (EC 4.1.1.48). Genes: trpC (G3572_13580, A0A6B3RMG4)
  1-(2-carboxyphenylamino)-1-deoxy-D-ribulose 5-phosphate + H(+) = (1S,2R)-1-C-(indol-3-yl)glycerol 3-phosphate + CO2 + H2O [RHEA:23476]
Step 5 of 5: tryptophan synthase (EC 4.2.1.20). Genes: trpB (G3572_16830, A0A6B3RP40), trpA (G3572_12290, A0A6B3RQE4)
  (1S,2R)-1-C-(indol-3-yl)glycerol 3-phosphate + L-serine = D-glyceraldehyde 3-phosphate + L-tryptophan + H2O [RHEA:10532]

Pathway: L-tryptophan biosynthesis (amino-acid biosynthesis) in Pseudotabrizicola algicola.
